# Cell cycle organisation > mitosis and meiosis > sister chromatid separation > cohesin establishment > cohesin cofactor (WAPL)

Organism: Chenopodium quinoa
Source: MapMan bin assignment (PLAZA 5.0)

Genes assigned to this bin (2):
- LOC110693585 (uncharacterized LOC110693585)
- LOC110706874 (uncharacterized LOC110706874)

Identifier: 13.3.4.3.1
Parent bin: Cell cycle organisation > mitosis and meiosis > sister chromatid separation > cohesin establishment
